Target: Rfx5
Organism: Mus musculus (translated from human by orthology)
Evidence: text mining, prediction, high-throughput screens or automatic expansion of pathway diagrams; not curated as such by hand
Identifier: Q9JL61
Protein name: DNA-binding protein Rfx5

Text-mined or predicted regulation:
1. Nfyb (Nuclear transcription factor Y subunit beta) induces transcription of Rfx5 [ExTRI; PMID 12697811]
2. Rfx5 (DNA-binding protein Rfx5) induces transcription of Rfx5 [ENCODE-proximal, ExTRI; PMID 12697811]
3. Transcription factors without a cited paper, each regulates transcription of Rfx5: Ctcf, Ets1, Fos, Foxa1, Mitf [PAZAR, DoRothEA confidence D]; Ebf1, Nfkb1 [ENCODE-proximal]; Myc [RegNetwork, TRED, DoRothEA confidence D]